A KEGG organism pathway
Organism: Bordetella trematum (Prokaryotes > Bacteria > Betaproteobacteria > Bordetella)
Derived from the reference map by orthology, which does not show that the pathway is active here.
Only part of this genome's gene assignments is listed here.

[Reactions]
3-Fluorocatechol => 2-Fluoro-cis,cis-muconate. 3-Fluorocatechol + Oxygen <=> 2-Fluoro-cis,cis-muconate (R08114, EC 1.13.11.1). Catalysed by catechol 1,2-dioxygenase: catA2 (SAMEA390648701946).
5-Fluoromuconolactone => 2-Maleylacetate. 5-Fluoromuconolactone + H2O <=> 2-Maleylacetate + Hydrofluoric acid (R08120, EC 3.1.1.45). Catalysed by carboxymethylenebutenolidase: clcD (SAMEA390648704074).
4-Fluorocatechol => 3-Fluoro-cis,cis-muconate. 4-Fluorocatechol + Oxygen <=> 3-Fluoro-cis,cis-muconate (R08115, EC 1.13.11.1). Catalysed by catechol 1,2-dioxygenase: catA2.
3-Fluoro-cis,cis-muconate <=> 4-Fluoromuconolactone (R08116, EC 5.5.1.1). Catalysed by muconate cycloisomerase: catB1 (SAMEA390648701947), catB3_1 (SAMEA390648702396), catB3_2 (SAMEA390648702879).
4-Fluoromuconolactone => 2-Maleylacetate. 4-Fluoromuconolactone + H2O <=> 2-Maleylacetate + Hydrofluoric acid (R08121, EC 3.1.1.45). Catalysed by carboxymethylenebutenolidase: clcD.
3-Fluorocyclohexadiene-cis,cis-1,2-diol-1-carboxylate => 3-Fluorocatechol. 3-Fluorocyclohexadiene-cis,cis-1,2-diol-1-carboxylate + NAD+ <=> 3-Fluorocatechol + NADH + CO2 + H+ (R08111, EC 1.3.1.25). Catalysed by dihydroxycyclohexadiene carboxylate dehydrogenase: benD (SAMEA390648701944).
5-Fluorocyclohexadiene-cis,cis-1,2-diol-1-carboxylate => 4-Fluorocatechol. 5-Fluorocyclohexadiene-cis,cis-1,2-diol-1-carboxylate + NAD+ <=> 4-Fluorocatechol + NADH + CO2 + H+ (R08112, EC 1.3.1.25). Catalysed by dihydroxycyclohexadiene carboxylate dehydrogenase: benD.
4-Fluorocyclohexadiene-cis,cis-1,2-diol-1-carboxylate => 4-Fluorocatechol. 4-Fluorocyclohexadiene-cis,cis-1,2-diol-1-carboxylate + NAD+ <=> 4-Fluorocatechol + NADH + CO2 + H+ (R08113, EC 1.3.1.25). Catalysed by dihydroxycyclohexadiene carboxylate dehydrogenase: benD.

Name of this pathway: Fluorobenzoate degradation - Bordetella trematum
KEGG pathway btrm00364
Class: Metabolism > Xenobiotics biodegradation and metabolism
